CDP-diacylglycerol biosynthesis in Hamiltosporidium magnivora

Class: Phospholipid metabolism. Proteins placed by automatic annotation (unreviewed entries).

Sub-pathway: CDP-diacylglycerol from sn-glycerol 3-phosphate
Step 3 of 3: phosphatidate cytidylyltransferase (EC 2.7.7.41). Genes: CWI36_1514p0010 (A0A4Q9L2X4)
  a 1,2-diacyl-sn-glycero-3-phosphate + CTP + H(+) = a CDP-1,2-diacyl-sn-glycerol + diphosphate [RHEA:16229]
